Riboflavin biosynthesis in Achlya hypogyna

Class: Cofactor biosynthesis. Proteins placed by automatic annotation (unreviewed entries).

Sub-pathway: riboflavin from 2-hydroxy-3-oxobutyl phosphate and 5-amino-6-(D-ribitylamino)uracil
Step 1 of 2: 6,7-dimethyl-8-ribityllumazine synthase (EC 2.5.1.78). Genes: ACHHYP_00267 (A0A1V9ZUP9)
  (2S)-2-hydroxy-3-oxobutyl phosphate + 5-amino-6-(D-ribitylamino)uracil = 6,7-dimethyl-8-(1-D-ribityl)lumazine + phosphate + 2 H2O + H(+) [RHEA:26152]

Not placed at a step:
Other members. Genes: ACHHYP_02261 (A0A1V9Z728), ACHHYP_12764 (A0A1V9ZGF5)
